A KEGG organism pathway
Organism: Haliovirga abyssi (Prokaryotes > Bacteria > Fusobacteriota > Haliovirga)
The steps and any description are KEGG's general ones. This genome's genes are matched to them by orthology.

[Genes]
  eno (HLVA_18670): enolase [K01689; EC 4.2.1.11]
  eno2 (HLVA_19180): enolase 2 [K01689; EC 4.2.1.11]
  pnp (HLVA_05560): polyribonucleotide nucleotidyltransferase [K00962; EC 2.7.7.8]
  rnr (HLVA_07830): ribonuclease R [K12573; EC 3.1.13.1]
  HLVA_15480: RNA helicase [K05592; EC 5.6.2.7]
  HLVA_21930: DEAD/DEAH box helicase [K05592; EC 5.6.2.7]
  recQ (HLVA_16100): ATP-dependent DNA helicase RecQ [K03654; EC 5.6.2.4]
  rho (HLVA_07430): transcription termination factor Rho [K03628]
  rny (HLVA_15810): ribonuclease Y [K18682; EC 3.1.-.-]
  rnj (HLVA_04650): ribonuclease J [K12574; EC 3.1.-.-]
  pfkA (HLVA_11310): ATP-dependent 6-phosphofructokinase [K00850; EC 2.7.1.11]
  dnaK_1 (HLVA_02080): chaperone protein DnaK [K04043]
  dnaK_2 (HLVA_06390): chaperone protein DnaK [K04043]
  HLVA_19120: molecular chaperone DnaK [K04043]
  groL (HLVA_08090): 60 kDa chaperonin [K04077; EC 5.6.1.7]

Name of this pathway: RNA degradation - Haliovirga abyssi
KEGG pathway haby03018
Class: Genetic Information Processing > Folding, sorting and degradation
